Organism: Lactuca sativa
Source: MapMan bin assignment (PLAZA 5.0)

Genes assigned to this bin (4):
Lsat_1_v5_gn_5_189700 Lsat_1_v5_gn_8_55700 Lsat_1_v5_gn_3_115781 Lsat_1_v5_gn_9_5100

MapMan bin: Phytohormone action > brassinosteroid > perception and signal transduction > protein phosphatase (BSU/BSL)
Identifier: 11.3.2.2
Parent bin: Phytohormone action > brassinosteroid > perception and signal transduction
